Trehalose degradation II

Organism: Vigna radiata
Source: Plant Reactome R-VRA-1119601; GO: trehalose catabolic process (GO:0005993)

Inferred computationally, by protein orthology, from the curated rice pathway; names of forms and residue numbers follow that pathway's proteins.

Part of: Carbohydrate metabolism

Steps in order:

Step 1: alpha,alpha-trehalase
H2O + alpha,alpha'-trehalose => 2 beta-D-glucose
Compartment: cytosol
Catalysed by: LOC106768815, alpha,alpha-trehalase activity (EC 3.2.1.28)
Where:
  beta-D-glucose = D-glucopyranose
Followed by: step 2

Step 2: Glucokinase
beta-D-glucose + ATP => beta-D-glucose-6-phosphate + ADP + H+
Compartment: cytosol
Catalysed by: glucokinase, glucokinase activity (EC 2.7.1.2)
Where:
  glucokinase = any of Homologues of hexokinase 3 (LOC_OS01G71320), LOC106763797
  Homologues of hexokinase 3 (LOC_OS01G71320) = any of LOC106755003, LOC106776918

Members (4): LOC106755003, LOC106763797, LOC106768815, LOC106776918